Pyruvate fermentation to lactate in Sinocyclocheilus grahami

Class: Fermentation. Proteins placed by automatic annotation (unreviewed entries).

Sub-pathway: (S)-lactate from pyruvate
Step 1 of 1: L-lactate dehydrogenase (EC 1.1.1.27). Genes: LOC107586539 (A0A672MYN8), ldhbb (A0A672N765), LOC107558315 (A0A672NLY5), LOC107562837 (A0A672S223)
  (S)-lactate + NAD(+) = pyruvate + NADH + H(+) [RHEA:23444]
